L-tryptophan biosynthesis in Microchloropsis gaditana

Class: Amino-acid biosynthesis. Proteins placed by automatic annotation (unreviewed entries).

Sub-pathway: L-tryptophan from chorismate
Step 4 of 5: indole-3-glycerol-phosphate synthase (EC 4.1.1.48). Genes: NGATSA_3011200 (I2CQX4), NGATSA_2053700 (I2CS10)
  1-(2-carboxyphenylamino)-1-deoxy-D-ribulose 5-phosphate + H(+) = (1S,2R)-1-C-(indol-3-yl)glycerol 3-phosphate + CO2 + H2O [RHEA:23476]
